Tyrosine metabolism in Staphylococcus simiae CCM 7213
Subsystem of EMBL GEMs Staphylococcus simiae CCM 7213, a genome-scale metabolic model of Staphylococcus simiae CCM 7213. It holds 3 reactions and 1 gene.
The model file names no subsystems; reactions are grouped by the subsystem or pathway that their identifiers have in BiGG, VMH, KEGG or MetaCyc, so a group may be only a fragment of its pathway.

1. 4 carboxy 2 hydroxymuconate 6 semialdehyde dehydrogenase, EC 1.2.1.60
   H2O + Nicotinamide adenine dinucleotide + 2-Hydroxy-5-carboxymethylmuconate-Semialdehyde -> 2 H+ + Nicotinamide adenine dinucleotide - reduced + 5-Carboxymethyl-2-hydroxymuconate  (cytosol)

2. 2-hydroxyhepta-2,4-diene-1,7-dioate isomerase
   2-Hydroxyhepta-2-4-dienedioate <-> 2-Oxohept-3-ene-1,7-dioate  (cytosol)
   Genes: WP_002465316.1

3. 2-oxo-hept-3-ene-1,7-dioate hydratase, EC 4.2.1.-
   H2O + 2-Oxohept-3-ene-1,7-dioate -> 2,4-Dihydroxyhept-2-enedioate  (cytosol)